Pentose phosphate pathway in Frondihabitans australicus

Class: Carbohydrate degradation. Proteins placed by automatic annotation (unreviewed entries).

Sub-pathway: D-glyceraldehyde 3-phosphate and beta-D-fructose 6-phosphate from D-ribose 5-phosphate and D-xylulose 5-phosphate (non-oxidative stage)
Step 2 of 3: transaldolase (EC 2.2.1.2). Genes: tal (C8E83_1263, A0A495IG24)
  D-sedoheptulose 7-phosphate + D-glyceraldehyde 3-phosphate = D-erythrose 4-phosphate + beta-D-fructose 6-phosphate [RHEA:17053]

Sub-pathway: D-ribulose 5-phosphate from D-glucose 6-phosphate (oxidative stage)
Step 1 of 3: glucose-6-phosphate dehydrogenase (NADP(+)) (EC 1.1.1.49); glucose-6-phosphate dehydrogenase [NAD(P)(+)] (EC 1.1.1.363). Genes: zwf (C8E83_1262, A0A495IDR8), zwf (C8E83_0958, A0A495IES9)
  D-glucose 6-phosphate + NADP(+) = 6-phospho-D-glucono-1,5-lactone + NADPH + H(+) [RHEA:15841]
Step 2 of 3: 6-phosphogluconolactonase (EC 3.1.1.31). Genes: pgl (C8E83_1260, A0A495IDU2)
  6-phospho-D-glucono-1,5-lactone + H2O = 6-phospho-D-gluconate + H(+) [RHEA:12556]
Step 3 of 3: phosphogluconate dehydrogenase (NADP(+)-dependent, decarboxylating) (EC 1.1.1.44). Genes: C8E83_2159 (A0A495IGE9)
  6-phospho-D-gluconate + NADP(+) = D-ribulose 5-phosphate + CO2 + NADPH [RHEA:10116]
